Quinolate metabolism in Haemonchus placei

Class: Secondary metabolite metabolism. Proteins placed by automatic annotation (unreviewed entries).

Member: aminocarboxymuconate-semialdehyde decarboxylase (EC 4.1.1.45). Genes: HPLM_LOCUS15835 (A0A0N4WVV5), HPLM_LOCUS19912 (A0A0N4X6C8)
  (2Z,4Z)-2-amino-3-carboxymuconate 6-semialdehyde + H(+) = 2-aminomuconate 6-semialdehyde + CO2 [RHEA:16557]
